L-phenylalanine biosynthesis in Camellia sinensis var. sinensis

Class: Amino-acid biosynthesis. Proteins placed by automatic annotation (unreviewed entries).

Sub-pathway: L-phenylalanine from L-arogenate
Step 1 of 1: arogenate dehydratase (EC 4.2.1.91). Genes: TEA_029627 (A0A4S4EDT4), TEA_000707 (A0A4V3WLZ0)
  L-arogenate + H(+) = L-phenylalanine + CO2 + H2O [RHEA:12536]

Sub-pathway: phenylpyruvate from prephenate
Step 1 of 1: prephenate dehydratase (EC 4.2.1.51); arogenate dehydratase (EC 4.2.1.91). Genes: TEA_013753 (A0A4S4EP16), TEA_020525 (A0A4S4EVP0)
  prephenate + H(+) = 3-phenylpyruvate + CO2 + H2O [RHEA:21648]
  L-arogenate + H(+) = L-phenylalanine + CO2 + H2O [RHEA:12536]

Not placed at a step:
Other members. Genes: TEA_000924 (A0A4S4D1V0), TEA_009261 (A0A4S4DWP1)
